OGLUM02G37170 targets (part 5 of 7)
Oryza glumaepatula, PlantRegMap

Method: promoter scan with the factor's binding motif, no further support

Genes with the motif in their promoter, continued:
OGLUM06G10280 OGLUM06G10300 OGLUM06G10340 OGLUM06G10350 OGLUM06G10360 OGLUM06G10370 OGLUM06G10380 OGLUM06G10430 OGLUM06G10440 OGLUM06G10450 OGLUM06G10460 OGLUM06G10500 OGLUM06G10510 OGLUM06G10520 OGLUM06G10530 OGLUM06G10550 OGLUM06G10580 OGLUM06G10610 OGLUM06G10640 OGLUM06G10660 OGLUM06G10670 OGLUM06G10690 OGLUM06G10730 OGLUM06G10740 OGLUM06G10810
OGLUM06G10860 OGLUM06G10890 OGLUM06G10930 OGLUM06G10940 OGLUM06G10950 OGLUM06G10960 OGLUM06G10970 OGLUM06G10980 OGLUM06G11000 OGLUM06G11020 OGLUM06G11030 OGLUM06G11040 OGLUM06G11050 OGLUM06G11070 OGLUM06G11080 OGLUM06G11110 OGLUM06G11120 OGLUM06G11140 OGLUM06G11150 OGLUM06G11180 OGLUM06G11190 OGLUM06G11220 OGLUM06G11230 OGLUM06G11270 OGLUM06G11290
OGLUM06G11380 OGLUM06G11400 OGLUM06G11410 OGLUM06G11460 OGLUM06G11530 OGLUM06G11550 OGLUM06G11570 OGLUM06G11680 OGLUM06G11690 OGLUM06G11750 OGLUM06G11760 OGLUM06G11790 OGLUM06G11800 OGLUM06G11840 OGLUM06G11850 OGLUM06G11860 OGLUM06G11890 OGLUM06G11900 OGLUM06G11910 OGLUM06G11920 OGLUM06G11950 OGLUM06G11970 OGLUM06G12010 OGLUM06G12030 OGLUM06G12040
OGLUM06G12050 OGLUM06G12070 OGLUM06G12120 OGLUM06G12130 OGLUM06G12190 OGLUM06G12230 OGLUM06G12280 OGLUM06G12290 OGLUM06G12440 OGLUM06G12450 OGLUM06G12520 OGLUM06G12540 OGLUM06G12580 OGLUM06G12610 OGLUM06G12640 OGLUM06G12670 OGLUM06G12720 OGLUM06G12730 OGLUM06G12780 OGLUM06G12790 OGLUM06G12840 OGLUM06G12870 OGLUM06G12880 OGLUM06G12890 OGLUM06G12920
OGLUM06G12930 OGLUM06G12980 OGLUM06G13030 OGLUM06G13050 OGLUM06G13080 OGLUM06G13090 OGLUM06G13120 OGLUM06G13140 OGLUM06G13230 OGLUM06G13240 OGLUM06G13390 OGLUM06G13420 OGLUM06G13530 OGLUM06G13540 OGLUM06G13560 OGLUM06G13570 OGLUM06G13600 OGLUM06G13630 OGLUM06G13640 OGLUM06G13660 OGLUM06G13700 OGLUM06G13720 OGLUM06G13730 OGLUM06G13780 OGLUM06G13810
OGLUM06G13830 OGLUM06G13850 OGLUM06G13910 OGLUM06G13930 OGLUM06G13940 OGLUM06G13980 OGLUM06G13990 OGLUM06G14010 OGLUM06G14020 OGLUM06G14050 OGLUM06G14060 OGLUM06G14080 OGLUM06G14140 OGLUM06G14150 OGLUM06G14160 OGLUM06G14180 OGLUM06G14210 OGLUM06G14220 OGLUM06G14240 OGLUM06G14290 OGLUM06G14300 OGLUM06G14310 OGLUM06G14380 OGLUM06G14470 OGLUM06G14540
OGLUM06G14560 OGLUM06G14570 OGLUM06G14580 OGLUM06G14620 OGLUM06G14750 OGLUM06G14780 OGLUM06G14810 OGLUM06G14830 OGLUM06G14870 OGLUM06G14920 OGLUM06G14930 OGLUM06G14940 OGLUM06G14980 OGLUM06G15050 OGLUM06G15210 OGLUM06G15240 OGLUM06G15250 OGLUM06G15290 OGLUM06G15340 OGLUM06G15350 OGLUM06G15370 OGLUM06G15420 OGLUM06G15430 OGLUM06G15440 OGLUM06G15470
OGLUM06G15480 OGLUM06G15520 OGLUM06G15580 OGLUM06G15620 OGLUM06G15630 OGLUM06G15660 OGLUM06G15680 OGLUM06G15730 OGLUM06G15760 OGLUM06G15770 OGLUM06G15830 OGLUM06G15880 OGLUM06G15910 OGLUM06G16080 OGLUM06G16130 OGLUM06G16140 OGLUM06G16170 OGLUM06G16210 OGLUM06G16230 OGLUM06G16250 OGLUM06G16260 OGLUM06G16300 OGLUM06G16340 OGLUM06G16370 OGLUM06G16390
OGLUM06G16420 OGLUM06G16480 OGLUM06G16540 OGLUM06G16570 OGLUM06G16660 OGLUM06G16700 OGLUM06G16730 OGLUM06G16810 OGLUM06G16820 OGLUM06G16840 OGLUM06G16860 OGLUM06G16880 OGLUM06G16960 OGLUM06G16990 OGLUM06G17040 OGLUM06G17100 OGLUM06G17110 OGLUM06G17130 OGLUM06G17140 OGLUM06G17160 OGLUM06G17180 OGLUM06G17230 OGLUM06G17260 OGLUM06G17270 OGLUM06G17280
OGLUM06G17300 OGLUM06G17330 OGLUM06G17350 OGLUM06G17360 OGLUM06G17370 OGLUM06G17380 OGLUM06G17430 OGLUM06G17480 OGLUM06G17490 OGLUM06G17550 OGLUM06G17590 OGLUM06G17650 OGLUM06G17690 OGLUM06G17770 OGLUM06G17810 OGLUM06G17840 OGLUM06G17850 OGLUM06G17870 OGLUM06G17880 OGLUM06G17900 OGLUM06G17910 OGLUM06G17950 OGLUM06G18000 OGLUM06G18040 OGLUM06G18050
OGLUM06G18200 OGLUM06G18240 OGLUM06G18270 OGLUM06G18280 OGLUM06G18290 OGLUM06G18300 OGLUM06G18320 OGLUM06G18350 OGLUM06G18410 OGLUM06G18430 OGLUM06G18440 OGLUM06G18470 OGLUM06G18490 OGLUM06G18510 OGLUM06G18520 OGLUM06G18530 OGLUM06G18540 OGLUM06G18550 OGLUM06G18570 OGLUM06G18600 OGLUM06G18630 OGLUM06G18640 OGLUM06G18680 OGLUM06G18690 OGLUM06G18720
OGLUM06G18730 OGLUM06G18740 OGLUM06G18830 OGLUM06G18880 OGLUM06G18940 OGLUM06G18950 OGLUM06G18960 OGLUM06G18970 OGLUM06G18980 OGLUM06G19030 OGLUM06G19040 OGLUM06G19060 OGLUM06G19120 OGLUM06G19130 OGLUM06G19150 OGLUM06G19220 OGLUM06G19270 OGLUM06G19280 OGLUM06G19290 OGLUM06G19320 OGLUM06G19330 OGLUM06G19350 OGLUM06G19360 OGLUM06G19380 OGLUM06G19400
OGLUM06G19420 OGLUM06G19440 OGLUM06G19450 OGLUM06G19500 OGLUM06G19530 OGLUM06G19560 OGLUM06G19570 OGLUM06G19590 OGLUM06G19610 OGLUM06G19620 OGLUM06G19630 OGLUM06G19690 OGLUM06G19720 OGLUM06G19730 OGLUM06G19740 OGLUM06G19760 OGLUM06G19770 OGLUM06G19850 OGLUM06G19870 OGLUM06G19900 OGLUM06G19910 OGLUM06G19920 OGLUM06G19930 OGLUM06G19980 OGLUM06G20010
OGLUM06G20080 OGLUM06G20120 OGLUM06G20130 OGLUM06G20140 OGLUM06G20150 OGLUM06G20160 OGLUM06G20170 OGLUM06G20190 OGLUM06G20200 OGLUM06G20210 OGLUM06G20230 OGLUM06G20300 OGLUM06G20320 OGLUM06G20330 OGLUM06G20350 OGLUM06G20360 OGLUM06G20390 OGLUM06G20400 OGLUM06G20460 OGLUM06G20470 OGLUM06G20490 OGLUM06G20570 OGLUM06G20580 OGLUM06G20610 OGLUM06G20660
OGLUM06G20670 OGLUM06G20700 OGLUM06G20710 OGLUM06G20730 OGLUM06G20810 OGLUM06G20820 OGLUM06G20860 OGLUM06G20870 OGLUM06G20880 OGLUM06G20970 OGLUM06G21010 OGLUM06G21030 OGLUM06G21040 OGLUM06G21060 OGLUM06G21070 OGLUM06G21090 OGLUM06G21100 OGLUM06G21130 OGLUM06G21170 OGLUM06G21230 OGLUM06G21260 OGLUM06G21370 OGLUM06G21380 OGLUM06G21400 OGLUM06G21410
OGLUM06G21420 OGLUM06G21460 OGLUM06G21470 OGLUM06G21500 OGLUM06G21550 OGLUM06G21570 OGLUM06G21610 OGLUM06G21620 OGLUM06G21650 OGLUM06G21670 OGLUM06G21700 OGLUM06G21720 OGLUM06G21750 OGLUM06G21760 OGLUM06G21770 OGLUM06G21790 OGLUM06G21830 OGLUM06G21870 OGLUM06G21960 OGLUM06G21980 OGLUM06G22030 OGLUM06G22040 OGLUM06G22050 OGLUM06G22060 OGLUM06G22070
OGLUM06G22080 OGLUM06G22110 OGLUM06G22120 OGLUM06G22170 OGLUM06G22230 OGLUM06G22260 OGLUM06G22290 OGLUM06G22310 OGLUM06G22320 OGLUM06G22340 OGLUM06G22360 OGLUM06G22390 OGLUM06G22400 OGLUM06G22430 OGLUM06G22460 OGLUM06G22480 OGLUM06G22500 OGLUM06G22510 OGLUM06G22520 OGLUM06G22530 OGLUM06G22550 OGLUM06G22560 OGLUM06G22570 OGLUM06G22590 OGLUM06G22600
OGLUM06G22620 OGLUM06G22640 OGLUM06G22650 OGLUM06G22660 OGLUM06G22680 OGLUM06G22690 OGLUM06G22740 OGLUM06G22790 OGLUM06G22800 OGLUM06G22810 OGLUM06G22900 OGLUM06G22910 OGLUM06G22920 OGLUM06G22930 OGLUM06G22940 OGLUM06G22970 OGLUM06G23020 OGLUM06G23030 OGLUM06G23040 OGLUM06G23050 OGLUM06G23060 OGLUM06G23070 OGLUM06G23080 OGLUM06G23110 OGLUM06G23120
OGLUM06G23170 OGLUM06G23180 OGLUM06G23190 OGLUM06G23220 OGLUM06G23230 OGLUM06G23240 OGLUM06G23260 OGLUM06G23320 OGLUM06G23330 OGLUM06G23370 OGLUM06G23400 OGLUM06G23410 OGLUM06G23430 OGLUM06G23440 OGLUM06G23510 OGLUM06G23530 OGLUM06G23590 OGLUM06G23630 OGLUM06G23640 OGLUM06G23650 OGLUM06G23700 OGLUM06G23720 OGLUM06G23730 OGLUM06G23780 OGLUM06G23800
OGLUM06G23850 OGLUM06G23860 OGLUM06G23920 OGLUM06G23940 OGLUM06G23950 OGLUM06G23980 OGLUM06G23990 OGLUM06G24000 OGLUM06G24010 OGLUM06G24050 OGLUM06G24060 OGLUM06G24080 OGLUM06G24090 OGLUM06G24140 OGLUM06G24160 OGLUM06G24170 OGLUM06G24180 OGLUM06G24210 OGLUM06G24240 OGLUM06G24250 OGLUM06G24260 OGLUM06G24300 OGLUM06G24320 OGLUM06G24330 OGLUM06G24340
OGLUM06G24460 OGLUM06G24470 OGLUM06G24500 OGLUM06G24510 OGLUM06G24540 OGLUM06G24560 OGLUM06G24570 OGLUM06G24590 OGLUM06G24610 OGLUM06G24620 OGLUM06G24630 OGLUM06G24660 OGLUM06G24670 OGLUM06G24700 OGLUM06G24710 OGLUM06G24760 OGLUM06G24770 OGLUM06G24780 OGLUM06G24800 OGLUM06G24810 OGLUM06G24820 OGLUM06G24830 OGLUM06G24840 OGLUM06G24850 OGLUM06G24870
OGLUM06G24910 OGLUM06G24940 OGLUM06G24950 OGLUM06G25040 OGLUM06G25070 OGLUM06G25100 OGLUM06G25120 OGLUM06G25130 OGLUM06G25140 OGLUM06G25150 OGLUM06G25160 OGLUM06G25200 OGLUM06G25220 OGLUM06G25270 OGLUM06G25280 OGLUM06G25290 OGLUM06G25300 OGLUM06G25310 OGLUM06G25340 OGLUM06G25380 OGLUM06G25390 OGLUM06G25430 OGLUM06G25470 OGLUM06G25490 OGLUM06G25500
OGLUM06G25520 OGLUM06G25540 OGLUM06G25580 OGLUM06G25600 OGLUM06G25620 OGLUM06G25630 OGLUM06G25640 OGLUM06G25660 OGLUM06G25690 OGLUM06G25700 OGLUM06G25730 OGLUM06G25740 OGLUM06G25830 OGLUM06G25940 OGLUM06G25980 OGLUM06G26010 OGLUM06G26020 OGLUM06G26040 OGLUM06G26060 OGLUM06G26070 OGLUM06G26090 OGLUM06G26110 OGLUM06G26120 OGLUM06G26130 OGLUM06G26140
OGLUM06G26170 OGLUM06G26210 OGLUM06G26220 OGLUM06G26230 OGLUM06G26300 OGLUM06G26330 OGLUM06G26340 OGLUM06G26350 OGLUM06G26370 OGLUM06G26400 OGLUM06G26420 OGLUM06G26450 OGLUM06G26490 OGLUM06G26510 OGLUM06G26520 OGLUM06G26530 OGLUM06G26540 OGLUM06G26580 OGLUM06G26590 OGLUM06G26610 OGLUM06G26630 OGLUM06G26640 OGLUM06G26650 OGLUM06G26660 OGLUM06G26710
OGLUM06G26720 OGLUM06G26750 OGLUM06G26760 OGLUM06G26800 OGLUM06G26810 OGLUM06G26820 OGLUM06G26830 OGLUM06G26860 OGLUM06G26870 OGLUM06G26880 OGLUM06G26890 OGLUM06G26900 OGLUM06G26910 OGLUM06G26960 OGLUM06G26970 OGLUM06G26980 OGLUM06G27070 OGLUM06G27120 OGLUM06G27130 OGLUM06G27140 OGLUM06G27170 OGLUM06G27180 OGLUM06G27200 OGLUM06G27350 OGLUM06G27380
OGLUM06G27400 OGLUM06G27410 OGLUM06G27420 OGLUM06G27450 OGLUM06G27470 OGLUM06G27480 OGLUM06G27490 OGLUM06G27510 OGLUM06G27540 OGLUM06G27560 OGLUM06G27600 OGLUM06G27610 OGLUM06G27640 OGLUM06G27650 OGLUM06G27670 OGLUM06G27680 OGLUM06G27690 OGLUM06G27700 OGLUM06G27730 OGLUM06G27740 OGLUM06G27760 OGLUM06G27770 OGLUM06G27820 OGLUM06G27830 OGLUM06G27840
OGLUM06G27860 OGLUM06G27870 OGLUM06G27910 OGLUM06G27920 OGLUM06G27980 OGLUM06G28000 OGLUM06G28110 OGLUM06G28130 OGLUM06G28140 OGLUM06G28160 OGLUM06G28180 OGLUM06G28230 OGLUM06G28240 OGLUM06G28260 OGLUM06G28290 OGLUM06G28320 OGLUM06G28330 OGLUM06G28370 OGLUM06G28390 OGLUM06G28400 OGLUM06G28420 OGLUM06G28440 OGLUM06G28450 OGLUM06G28540 OGLUM06G28550
OGLUM06G28560 OGLUM06G28570 OGLUM06G28590 OGLUM06G28600 OGLUM06G28620 OGLUM06G28630 OGLUM06G28670 OGLUM06G28680 OGLUM06G28700 OGLUM06G28730 OGLUM06G28740 OGLUM06G28790 OGLUM06G28810 OGLUM06G28850 OGLUM06G28860 OGLUM06G28870 OGLUM06G28890 OGLUM06G28920 OGLUM06G28930 OGLUM06G28950 OGLUM06G28960 OGLUM06G28970 OGLUM06G28990 OGLUM06G29090 OGLUM06G29100
OGLUM06G29110 OGLUM06G29120 OGLUM06G29130 OGLUM06G29150 OGLUM06G29160 OGLUM06G29210 OGLUM06G29230 OGLUM06G29270 OGLUM06G29290 OGLUM06G29300 OGLUM06G29320 OGLUM06G29330 OGLUM06G29340 OGLUM06G29410 OGLUM06G29420 OGLUM06G29440 OGLUM06G29500 OGLUM06G29530 OGLUM06G29540 OGLUM06G29560 OGLUM06G29600 OGLUM06G29610 OGLUM06G29620 OGLUM06G29630 OGLUM06G29680
OGLUM06G29720 OGLUM06G29760 OGLUM06G29770 OGLUM06G29780 OGLUM06G29800 OGLUM07G00020 OGLUM07G00100 OGLUM07G00110 OGLUM07G00120 OGLUM07G00130 OGLUM07G00140 OGLUM07G00160 OGLUM07G00190 OGLUM07G00210 OGLUM07G00250 OGLUM07G00260 OGLUM07G00280 OGLUM07G00330 OGLUM07G00360 OGLUM07G00380 OGLUM07G00460 OGLUM07G00500 OGLUM07G00530 OGLUM07G00550 OGLUM07G00570
OGLUM07G00600 OGLUM07G00620 OGLUM07G00680 OGLUM07G00780 OGLUM07G00840 OGLUM07G00850 OGLUM07G00860 OGLUM07G00890 OGLUM07G00900 OGLUM07G00910 OGLUM07G00930 OGLUM07G00940 OGLUM07G00950 OGLUM07G00960 OGLUM07G00970 OGLUM07G01000 OGLUM07G01050 OGLUM07G01090 OGLUM07G01120 OGLUM07G01130 OGLUM07G01190 OGLUM07G01200 OGLUM07G01210 OGLUM07G01260 OGLUM07G01290
OGLUM07G01320 OGLUM07G01330 OGLUM07G01340 OGLUM07G01360 OGLUM07G01370 OGLUM07G01380 OGLUM07G01410 OGLUM07G01440 OGLUM07G01450 OGLUM07G01460 OGLUM07G01480 OGLUM07G01510 OGLUM07G01520 OGLUM07G01530 OGLUM07G01540 OGLUM07G01570 OGLUM07G01620 OGLUM07G01640 OGLUM07G01660 OGLUM07G01710 OGLUM07G01730 OGLUM07G01770 OGLUM07G01780 OGLUM07G01900 OGLUM07G02030
OGLUM07G02090 OGLUM07G02100 OGLUM07G02140 OGLUM07G02150 OGLUM07G02170 OGLUM07G02180 OGLUM07G02210 OGLUM07G02230 OGLUM07G02270 OGLUM07G02280 OGLUM07G02300 OGLUM07G02320 OGLUM07G02370 OGLUM07G02400 OGLUM07G02420 OGLUM07G02430 OGLUM07G02440 OGLUM07G02470 OGLUM07G02520 OGLUM07G02530 OGLUM07G02560 OGLUM07G02580 OGLUM07G02600 OGLUM07G02620 OGLUM07G02630
OGLUM07G02640 OGLUM07G02650 OGLUM07G02660 OGLUM07G02680 OGLUM07G02690 OGLUM07G02710 OGLUM07G02720 OGLUM07G02740 OGLUM07G02750 OGLUM07G02760 OGLUM07G02790 OGLUM07G02800 OGLUM07G02810 OGLUM07G02820 OGLUM07G02830 OGLUM07G02840 OGLUM07G02860 OGLUM07G02880 OGLUM07G02970 OGLUM07G02980 OGLUM07G02990 OGLUM07G03000 OGLUM07G03030 OGLUM07G03050 OGLUM07G03070
OGLUM07G03080 OGLUM07G03090 OGLUM07G03100 OGLUM07G03160 OGLUM07G03170 OGLUM07G03200 OGLUM07G03210 OGLUM07G03230 OGLUM07G03240 OGLUM07G03250 OGLUM07G03270 OGLUM07G03280 OGLUM07G03290 OGLUM07G03310 OGLUM07G03380 OGLUM07G03390 OGLUM07G03400 OGLUM07G03410 OGLUM07G03460 OGLUM07G03500 OGLUM07G03540 OGLUM07G03550 OGLUM07G03570 OGLUM07G03600 OGLUM07G03610
OGLUM07G03620 OGLUM07G03690 OGLUM07G03700 OGLUM07G03730 OGLUM07G03830 OGLUM07G03930 OGLUM07G03940 OGLUM07G03960 OGLUM07G03980 OGLUM07G04000 OGLUM07G04010 OGLUM07G04020 OGLUM07G04030 OGLUM07G04080 OGLUM07G04090 OGLUM07G04100 OGLUM07G04120 OGLUM07G04130 OGLUM07G04150 OGLUM07G04200 OGLUM07G04240 OGLUM07G04250 OGLUM07G04260 OGLUM07G04290 OGLUM07G04300
OGLUM07G04350 OGLUM07G04360 OGLUM07G04390 OGLUM07G04400 OGLUM07G04420 OGLUM07G04430 OGLUM07G04460 OGLUM07G04510 OGLUM07G04520 OGLUM07G04550 OGLUM07G04570 OGLUM07G04590 OGLUM07G04620 OGLUM07G04630 OGLUM07G04660 OGLUM07G04670 OGLUM07G04750 OGLUM07G04760 OGLUM07G04770 OGLUM07G04830 OGLUM07G04840 OGLUM07G04870 OGLUM07G04880 OGLUM07G04910 OGLUM07G04950
OGLUM07G04970 OGLUM07G04980 OGLUM07G05040 OGLUM07G05060 OGLUM07G05110 OGLUM07G05120 OGLUM07G05210 OGLUM07G05220 OGLUM07G05230 OGLUM07G05260 OGLUM07G05350 OGLUM07G05380 OGLUM07G05400 OGLUM07G05410 OGLUM07G05430 OGLUM07G05440 OGLUM07G05470 OGLUM07G05490 OGLUM07G05510 OGLUM07G05530 OGLUM07G05570 OGLUM07G05580 OGLUM07G05590 OGLUM07G05620 OGLUM07G05680
OGLUM07G05720 OGLUM07G05730 OGLUM07G05740 OGLUM07G05750 OGLUM07G05760 OGLUM07G05770 OGLUM07G05780 OGLUM07G05790 OGLUM07G05800 OGLUM07G05810 OGLUM07G05820 OGLUM07G05830 OGLUM07G05860 OGLUM07G05900 OGLUM07G05940 OGLUM07G05960 OGLUM07G05990 OGLUM07G06030 OGLUM07G06040 OGLUM07G06060 OGLUM07G06080 OGLUM07G06090 OGLUM07G06100 OGLUM07G06150 OGLUM07G06170
OGLUM07G06210 OGLUM07G06230 OGLUM07G06240 OGLUM07G06260 OGLUM07G06270 OGLUM07G06280 OGLUM07G06310 OGLUM07G06320 OGLUM07G06330 OGLUM07G06340 OGLUM07G06360 OGLUM07G06370 OGLUM07G06380 OGLUM07G06390 OGLUM07G06430 OGLUM07G06440 OGLUM07G06460 OGLUM07G06480 OGLUM07G06520 OGLUM07G06540 OGLUM07G06560 OGLUM07G06570 OGLUM07G06590 OGLUM07G06620 OGLUM07G06630
OGLUM07G06650 OGLUM07G06670 OGLUM07G06700 OGLUM07G06740 OGLUM07G06820 OGLUM07G06830 OGLUM07G06840 OGLUM07G06850 OGLUM07G06860 OGLUM07G06880 OGLUM07G06920 OGLUM07G06970 OGLUM07G07010 OGLUM07G07020 OGLUM07G07040 OGLUM07G07120 OGLUM07G07130 OGLUM07G07140 OGLUM07G07170 OGLUM07G07220 OGLUM07G07260 OGLUM07G07270 OGLUM07G07280 OGLUM07G07300 OGLUM07G07310
OGLUM07G07410 OGLUM07G07510 OGLUM07G07530 OGLUM07G07540 OGLUM07G07580 OGLUM07G07590 OGLUM07G07610 OGLUM07G07630 OGLUM07G07640 OGLUM07G07660 OGLUM07G07670 OGLUM07G07700 OGLUM07G07730 OGLUM07G07740 OGLUM07G07760 OGLUM07G07770 OGLUM07G07790 OGLUM07G07800 OGLUM07G07810 OGLUM07G07840 OGLUM07G07850 OGLUM07G07860 OGLUM07G07900 OGLUM07G07920 OGLUM07G07930
OGLUM07G07940 OGLUM07G07970 OGLUM07G07980 OGLUM07G08010 OGLUM07G08040 OGLUM07G08070 OGLUM07G08090 OGLUM07G08100 OGLUM07G08110 OGLUM07G08130 OGLUM07G08230 OGLUM07G08240 OGLUM07G08280 OGLUM07G08300 OGLUM07G08310 OGLUM07G08330 OGLUM07G08400 OGLUM07G08410 OGLUM07G08420 OGLUM07G08430 OGLUM07G08440 OGLUM07G08470 OGLUM07G08640 OGLUM07G08660 OGLUM07G08720
OGLUM07G08730 OGLUM07G08760 OGLUM07G08770 OGLUM07G08790 OGLUM07G08920 OGLUM07G08930 OGLUM07G08970 OGLUM07G08980 OGLUM07G09000 OGLUM07G09030 OGLUM07G09040 OGLUM07G09090 OGLUM07G09140 OGLUM07G09160 OGLUM07G09170 OGLUM07G09180 OGLUM07G09200 OGLUM07G09210 OGLUM07G09250 OGLUM07G09270 OGLUM07G09350 OGLUM07G09380 OGLUM07G09440 OGLUM07G09470 OGLUM07G09500
OGLUM07G09560 OGLUM07G09590 OGLUM07G09600 OGLUM07G09660 OGLUM07G09750 OGLUM07G09780 OGLUM07G09800 OGLUM07G09810 OGLUM07G09820 OGLUM07G09830 OGLUM07G09870 OGLUM07G09920 OGLUM07G09930 OGLUM07G09990 OGLUM07G10030 OGLUM07G10050 OGLUM07G10080 OGLUM07G10110 OGLUM07G10120 OGLUM07G10140 OGLUM07G10150 OGLUM07G10160 OGLUM07G10200 OGLUM07G10230 OGLUM07G10250
OGLUM07G10260 OGLUM07G10270 OGLUM07G10280 OGLUM07G10290 OGLUM07G10320 OGLUM07G10340 OGLUM07G10350 OGLUM07G10370 OGLUM07G10380 OGLUM07G10390 OGLUM07G10430 OGLUM07G10470 OGLUM07G10510 OGLUM07G10580 OGLUM07G10620 OGLUM07G10630 OGLUM07G10660 OGLUM07G10670 OGLUM07G10710 OGLUM07G10720 OGLUM07G10730 OGLUM07G10830 OGLUM07G10840 OGLUM07G10850 OGLUM07G10860
OGLUM07G10870 OGLUM07G10900 OGLUM07G10920 OGLUM07G10930 OGLUM07G10980 OGLUM07G10990 OGLUM07G11010 OGLUM07G11020 OGLUM07G11030 OGLUM07G11150 OGLUM07G11180 OGLUM07G11260 OGLUM07G11340 OGLUM07G11410 OGLUM07G11420 OGLUM07G11440 OGLUM07G11500 OGLUM07G11510 OGLUM07G11540 OGLUM07G11550 OGLUM07G11590 OGLUM07G11610 OGLUM07G11630 OGLUM07G11640 OGLUM07G11650
OGLUM07G11660 OGLUM07G11720 OGLUM07G11740 OGLUM07G11750 OGLUM07G11770 OGLUM07G11790 OGLUM07G11830 OGLUM07G11840 OGLUM07G11860 OGLUM07G11870 OGLUM07G11890 OGLUM07G11940 OGLUM07G12010 OGLUM07G12020 OGLUM07G12060 OGLUM07G12110 OGLUM07G12160 OGLUM07G12190 OGLUM07G12210 OGLUM07G12250 OGLUM07G12280 OGLUM07G12290 OGLUM07G12310 OGLUM07G12320 OGLUM07G12420
OGLUM07G12460 OGLUM07G12480 OGLUM07G12490 OGLUM07G12520 OGLUM07G12530 OGLUM07G12580 OGLUM07G12720 OGLUM07G12730 OGLUM07G12740 OGLUM07G12850 OGLUM07G12860 OGLUM07G12890 OGLUM07G12900 OGLUM07G12910 OGLUM07G12920 OGLUM07G12930 OGLUM07G12950 OGLUM07G12970 OGLUM07G13040 OGLUM07G13050 OGLUM07G13090 OGLUM07G13130 OGLUM07G13140 OGLUM07G13150 OGLUM07G13170
OGLUM07G13190 OGLUM07G13200 OGLUM07G13210 OGLUM07G13220 OGLUM07G13230 OGLUM07G13250 OGLUM07G13280 OGLUM07G13340 OGLUM07G13360 OGLUM07G13420 OGLUM07G13470 OGLUM07G13530 OGLUM07G13570 OGLUM07G13590 OGLUM07G13600 OGLUM07G13620 OGLUM07G13630 OGLUM07G13660 OGLUM07G13670 OGLUM07G13680 OGLUM07G13690 OGLUM07G13730 OGLUM07G13750 OGLUM07G13770 OGLUM07G13800
OGLUM07G13810 OGLUM07G13820 OGLUM07G13840 OGLUM07G13870 OGLUM07G13890 OGLUM07G13910 OGLUM07G13970 OGLUM07G14050 OGLUM07G14060 OGLUM07G14080 OGLUM07G14090 OGLUM07G14130 OGLUM07G14170 OGLUM07G14180 OGLUM07G14220 OGLUM07G14240 OGLUM07G14250 OGLUM07G14330 OGLUM07G14340 OGLUM07G14370 OGLUM07G14380 OGLUM07G14390 OGLUM07G14440 OGLUM07G14460 OGLUM07G14470
OGLUM07G14520 OGLUM07G14540 OGLUM07G14550 OGLUM07G14600 OGLUM07G14660 OGLUM07G14670 OGLUM07G14710 OGLUM07G14740 OGLUM07G14760 OGLUM07G14770 OGLUM07G14830 OGLUM07G14860 OGLUM07G14940 OGLUM07G14950 OGLUM07G14960 OGLUM07G14970 OGLUM07G14980 OGLUM07G15000 OGLUM07G15070 OGLUM07G15150 OGLUM07G15220 OGLUM07G15240 OGLUM07G15250 OGLUM07G15290 OGLUM07G15330
OGLUM07G15340 OGLUM07G15360 OGLUM07G15370 OGLUM07G15380 OGLUM07G15390 OGLUM07G15440 OGLUM07G15460 OGLUM07G15490 OGLUM07G15500 OGLUM07G15510 OGLUM07G15550 OGLUM07G15580 OGLUM07G15590 OGLUM07G15600 OGLUM07G15630 OGLUM07G15640 OGLUM07G15700 OGLUM07G15710 OGLUM07G15740 OGLUM07G15780 OGLUM07G15810 OGLUM07G15820 OGLUM07G15870 OGLUM07G15920 OGLUM07G15940
OGLUM07G15960 OGLUM07G15970 OGLUM07G15990 OGLUM07G16010 OGLUM07G16020 OGLUM07G16030 OGLUM07G16060 OGLUM07G16080 OGLUM07G16130 OGLUM07G16150 OGLUM07G16190 OGLUM07G16220 OGLUM07G16260 OGLUM07G16270 OGLUM07G16330 OGLUM07G16340 OGLUM07G16370 OGLUM07G16380 OGLUM07G16390 OGLUM07G16510 OGLUM07G16570 OGLUM07G16630 OGLUM07G16690 OGLUM07G16730 OGLUM07G16860
OGLUM07G16870 OGLUM07G16900 OGLUM07G16920 OGLUM07G16930 OGLUM07G16940 OGLUM07G17130 OGLUM07G17150 OGLUM07G17190 OGLUM07G17260 OGLUM07G17270 OGLUM07G17300 OGLUM07G17360 OGLUM07G17380 OGLUM07G17410 OGLUM07G17460 OGLUM07G17490 OGLUM07G17520 OGLUM07G17530 OGLUM07G17540 OGLUM07G17550 OGLUM07G17580 OGLUM07G17640 OGLUM07G17670 OGLUM07G17680 OGLUM07G17690
OGLUM07G17700 OGLUM07G17770 OGLUM07G17810 OGLUM07G17830 OGLUM07G17850 OGLUM07G17860 OGLUM07G17870 OGLUM07G17890 OGLUM07G17900 OGLUM07G17920 OGLUM07G17980 OGLUM07G17990 OGLUM07G18010 OGLUM07G18030 OGLUM07G18090 OGLUM07G18110 OGLUM07G18130 OGLUM07G18140 OGLUM07G18180 OGLUM07G18200 OGLUM07G18220 OGLUM07G18230 OGLUM07G18240 OGLUM07G18270 OGLUM07G18280
OGLUM07G18290 OGLUM07G18340 OGLUM07G18350 OGLUM07G18390 OGLUM07G18430 OGLUM07G18540 OGLUM07G18550 OGLUM07G18630 OGLUM07G18660 OGLUM07G18680 OGLUM07G18700 OGLUM07G18750 OGLUM07G18780 OGLUM07G18800 OGLUM07G18820 OGLUM07G18840 OGLUM07G18850 OGLUM07G18910 OGLUM07G18930 OGLUM07G18950 OGLUM07G18980 OGLUM07G18990 OGLUM07G19000 OGLUM07G19060 OGLUM07G19090
OGLUM07G19100 OGLUM07G19110 OGLUM07G19140 OGLUM07G19200 OGLUM07G19210 OGLUM07G19230 OGLUM07G19260 OGLUM07G19290 OGLUM07G19320 OGLUM07G19330 OGLUM07G19350 OGLUM07G19370 OGLUM07G19400 OGLUM07G19410 OGLUM07G19470 OGLUM07G19500 OGLUM07G19560 OGLUM07G19580 OGLUM07G19590 OGLUM07G19600 OGLUM07G19710 OGLUM07G19720 OGLUM07G19730 OGLUM07G19740 OGLUM07G19760
OGLUM07G19790 OGLUM07G19800 OGLUM07G19850 OGLUM07G19860 OGLUM07G19880 OGLUM07G19980 OGLUM07G19990 OGLUM07G20040 OGLUM07G20070 OGLUM07G20090 OGLUM07G20100 OGLUM07G20120 OGLUM07G20130 OGLUM07G20150 OGLUM07G20160 OGLUM07G20180 OGLUM07G20190 OGLUM07G20200 OGLUM07G20220 OGLUM07G20230 OGLUM07G20270 OGLUM07G20300 OGLUM07G20340 OGLUM07G20350 OGLUM07G20370
OGLUM07G20420 OGLUM07G20430 OGLUM07G20450 OGLUM07G20460 OGLUM07G20470 OGLUM07G20480 OGLUM07G20520 OGLUM07G20560 OGLUM07G20580 OGLUM07G20600 OGLUM07G20630 OGLUM07G20650 OGLUM07G20660 OGLUM07G20690 OGLUM07G20710 OGLUM07G20730 OGLUM07G20770 OGLUM07G20780 OGLUM07G20800 OGLUM07G20810 OGLUM07G20850 OGLUM07G20870 OGLUM07G20890 OGLUM07G20900 OGLUM07G20910
OGLUM07G20960 OGLUM07G20970 OGLUM07G20990 OGLUM07G21040 OGLUM07G21110 OGLUM07G21120 OGLUM07G21140 OGLUM07G21150 OGLUM07G21160 OGLUM07G21170 OGLUM07G21190 OGLUM07G21200 OGLUM07G21220 OGLUM07G21230 OGLUM07G21250 OGLUM07G21260 OGLUM07G21270 OGLUM07G21310 OGLUM07G21360 OGLUM07G21380 OGLUM07G21400 OGLUM07G21450 OGLUM07G21460 OGLUM07G21470 OGLUM07G21480
OGLUM07G21490 OGLUM07G21520 OGLUM07G21530 OGLUM07G21540 OGLUM07G21560 OGLUM07G21580 OGLUM07G21660 OGLUM07G21690 OGLUM07G21720 OGLUM07G21790 OGLUM07G21820 OGLUM07G21830 OGLUM07G21840 OGLUM07G21850 OGLUM07G21860 OGLUM07G21900 OGLUM07G21910 OGLUM07G22010 OGLUM07G22040 OGLUM07G22060 OGLUM07G22080 OGLUM07G22120 OGLUM07G22130 OGLUM07G22160 OGLUM07G22180
OGLUM07G22190 OGLUM07G22200 OGLUM07G22210 OGLUM07G22220 OGLUM07G22230 OGLUM07G22240 OGLUM07G22270 OGLUM07G22300 OGLUM07G22340 OGLUM07G22350 OGLUM07G22380 OGLUM07G22450 OGLUM07G22470 OGLUM07G22480 OGLUM07G22500 OGLUM07G22510 OGLUM07G22570 OGLUM07G22610 OGLUM07G22620 OGLUM07G22630 OGLUM07G22640 OGLUM07G22650 OGLUM07G22660 OGLUM07G22690 OGLUM07G22710
OGLUM07G22740 OGLUM07G22750 OGLUM07G22760 OGLUM07G22780 OGLUM07G22800 OGLUM07G22810 OGLUM07G22830 OGLUM07G22840 OGLUM07G22850 OGLUM07G22860 OGLUM07G22870 OGLUM07G22890 OGLUM07G22910 OGLUM07G22920 OGLUM07G22930 OGLUM07G22950 OGLUM07G22980 OGLUM07G23000 OGLUM07G23010 OGLUM07G23060 OGLUM07G23070 OGLUM07G23090 OGLUM07G23110 OGLUM07G23130 OGLUM07G23150
OGLUM07G23190 OGLUM07G23230 OGLUM07G23250 OGLUM07G23260 OGLUM07G23270 OGLUM07G23280 OGLUM07G23350 OGLUM07G23360 OGLUM07G23380 OGLUM07G23390 OGLUM07G23430 OGLUM07G23480 OGLUM07G23520 OGLUM07G23540 OGLUM07G23550 OGLUM07G23590 OGLUM07G23610 OGLUM07G23620 OGLUM07G23630 OGLUM07G23650 OGLUM07G23680 OGLUM07G23710 OGLUM07G23780 OGLUM07G23800 OGLUM07G23810
OGLUM07G23820 OGLUM07G23870 OGLUM07G23880 OGLUM07G23900 OGLUM07G23910 OGLUM07G23950 OGLUM07G23960 OGLUM07G23970 OGLUM07G24020 OGLUM07G24030 OGLUM07G24050 OGLUM07G24060 OGLUM07G24110 OGLUM07G24120 OGLUM07G24130 OGLUM07G24140 OGLUM07G24170 OGLUM07G24190 OGLUM07G24200 OGLUM07G24210 OGLUM07G24220 OGLUM07G24240 OGLUM07G24260 OGLUM07G24300 OGLUM07G24310
OGLUM07G24330 OGLUM07G24340 OGLUM07G24370 OGLUM07G24380 OGLUM07G24400 OGLUM07G24420 OGLUM07G24450 OGLUM07G24470 OGLUM07G24480 OGLUM07G24490 OGLUM07G24510 OGLUM07G24530 OGLUM07G24560 OGLUM07G24570 OGLUM07G24580 OGLUM07G24590 OGLUM07G24710 OGLUM07G24740 OGLUM07G24770 OGLUM07G24780 OGLUM07G24790 OGLUM07G24820 OGLUM07G24850 OGLUM07G24870 OGLUM07G24930
OGLUM07G24950 OGLUM07G24980 OGLUM07G25000 OGLUM07G25010 OGLUM07G25020 OGLUM07G25040 OGLUM07G25050 OGLUM07G25060 OGLUM07G25080 OGLUM07G25090 OGLUM07G25120 OGLUM07G25130 OGLUM07G25160 OGLUM07G25170 OGLUM07G25190 OGLUM07G25200 OGLUM07G25210 OGLUM07G25220 OGLUM07G25240 OGLUM07G25250 OGLUM07G25270 OGLUM07G25280 OGLUM07G25290 OGLUM07G25310 OGLUM07G25340
OGLUM07G25350 OGLUM07G25360 OGLUM07G25400 OGLUM07G25410 OGLUM07G25590 OGLUM07G25630 OGLUM07G25650 OGLUM07G25670 OGLUM07G25730 OGLUM07G25760 OGLUM07G25780 OGLUM07G25850 OGLUM07G25870 OGLUM07G25910 OGLUM07G25960 OGLUM07G25970 OGLUM07G26010 OGLUM07G26060 OGLUM07G26070 OGLUM07G26080 OGLUM07G26110 OGLUM07G26120 OGLUM07G26140 OGLUM07G26160 OGLUM07G26170
OGLUM07G26300 OGLUM07G26310 OGLUM07G26350 OGLUM07G26380 OGLUM07G26390 OGLUM07G26410 OGLUM07G26430 OGLUM07G26440 OGLUM07G26450 OGLUM07G26460 OGLUM07G26470 OGLUM07G26500 OGLUM07G26510 OGLUM07G26530 OGLUM07G26550 OGLUM07G26600 OGLUM07G26660 OGLUM07G26710 OGLUM07G26730 OGLUM07G26740 OGLUM07G26820 OGLUM07G26860 OGLUM07G26890 OGLUM07G26900 OGLUM07G26920
OGLUM07G26980 OGLUM07G26990 OGLUM07G27020 OGLUM07G27050 OGLUM07G27060 OGLUM07G27080 OGLUM07G27150 OGLUM07G27160 OGLUM07G27190 OGLUM07G27200 OGLUM07G27220 OGLUM07G27240 OGLUM07G27250 OGLUM07G27270 OGLUM07G27280 OGLUM07G27300 OGLUM07G27340 OGLUM07G27390 OGLUM07G27400 OGLUM07G27410 OGLUM07G27440 OGLUM08G00010 OGLUM08G00040 OGLUM08G00080 OGLUM08G00110
OGLUM08G00120 OGLUM08G00130 OGLUM08G00140 OGLUM08G00150 OGLUM08G00190 OGLUM08G00210 OGLUM08G00250 OGLUM08G00290 OGLUM08G00330 OGLUM08G00360 OGLUM08G00390 OGLUM08G00400 OGLUM08G00440 OGLUM08G00520 OGLUM08G00530 OGLUM08G00570 OGLUM08G00600 OGLUM08G00620 OGLUM08G00640 OGLUM08G00710 OGLUM08G00780 OGLUM08G00790 OGLUM08G00800 OGLUM08G00810 OGLUM08G00820
OGLUM08G00830 OGLUM08G00840 OGLUM08G00850 OGLUM08G00880 OGLUM08G00900 OGLUM08G00930 OGLUM08G00950 OGLUM08G00960 OGLUM08G00980 OGLUM08G01000 OGLUM08G01010 OGLUM08G01040 OGLUM08G01060 OGLUM08G01080 OGLUM08G01090 OGLUM08G01100 OGLUM08G01130 OGLUM08G01140 OGLUM08G01150 OGLUM08G01210 OGLUM08G01220 OGLUM08G01230 OGLUM08G01260 OGLUM08G01280 OGLUM08G01330
OGLUM08G01340 OGLUM08G01360 OGLUM08G01370 OGLUM08G01380 OGLUM08G01390 OGLUM08G01400 OGLUM08G01430 OGLUM08G01450 OGLUM08G01470 OGLUM08G01520 OGLUM08G01530 OGLUM08G01570 OGLUM08G01590 OGLUM08G01600 OGLUM08G01610 OGLUM08G01620 OGLUM08G01650 OGLUM08G01680 OGLUM08G01720 OGLUM08G01790 OGLUM08G01810 OGLUM08G01820 OGLUM08G01860 OGLUM08G01870 OGLUM08G01880
OGLUM08G01920 OGLUM08G01930 OGLUM08G01940 OGLUM08G01970 OGLUM08G02010 OGLUM08G02020 OGLUM08G02030 OGLUM08G02070 OGLUM08G02160 OGLUM08G02200 OGLUM08G02210 OGLUM08G02220 OGLUM08G02240 OGLUM08G02310 OGLUM08G02320 OGLUM08G02340 OGLUM08G02380 OGLUM08G02390 OGLUM08G02420 OGLUM08G02470 OGLUM08G02480 OGLUM08G02550 OGLUM08G02560 OGLUM08G02580 OGLUM08G02590
OGLUM08G02600 OGLUM08G02610 OGLUM08G02640 OGLUM08G02670 OGLUM08G02720 OGLUM08G02730 OGLUM08G02760 OGLUM08G02770 OGLUM08G02790 OGLUM08G02810 OGLUM08G02850 OGLUM08G02860 OGLUM08G02890 OGLUM08G02900 OGLUM08G02970 OGLUM08G03040 OGLUM08G03050 OGLUM08G03090 OGLUM08G03100 OGLUM08G03140 OGLUM08G03150 OGLUM08G03170 OGLUM08G03180 OGLUM08G03210 OGLUM08G03220
OGLUM08G03250 OGLUM08G03260 OGLUM08G03270 OGLUM08G03280 OGLUM08G03290 OGLUM08G03310 OGLUM08G03330 OGLUM08G03350 OGLUM08G03370 OGLUM08G03380 OGLUM08G03400 OGLUM08G03430 OGLUM08G03440 OGLUM08G03450 OGLUM08G03470 OGLUM08G03480 OGLUM08G03500 OGLUM08G03510 OGLUM08G03530 OGLUM08G03540 OGLUM08G03560 OGLUM08G03570 OGLUM08G03580 OGLUM08G03590 OGLUM08G03600
OGLUM08G03610 OGLUM08G03630 OGLUM08G03640 OGLUM08G03650 OGLUM08G03670 OGLUM08G03680 OGLUM08G03710 OGLUM08G03720 OGLUM08G03730 OGLUM08G03760 OGLUM08G03770 OGLUM08G03820 OGLUM08G03850 OGLUM08G03860 OGLUM08G03900 OGLUM08G03920 OGLUM08G03930 OGLUM08G03950 OGLUM08G03970 OGLUM08G03980 OGLUM08G03990 OGLUM08G04040 OGLUM08G04060 OGLUM08G04100 OGLUM08G04110
OGLUM08G04120 OGLUM08G04150 OGLUM08G04160 OGLUM08G04170 OGLUM08G04180 OGLUM08G04220 OGLUM08G04230 OGLUM08G04290 OGLUM08G04360 OGLUM08G04380 OGLUM08G04400 OGLUM08G04410 OGLUM08G04440 OGLUM08G04480 OGLUM08G04550 OGLUM08G04570 OGLUM08G04580 OGLUM08G04590 OGLUM08G04600 OGLUM08G04610 OGLUM08G04620 OGLUM08G04660 OGLUM08G04690 OGLUM08G04710 OGLUM08G04760
OGLUM08G04770 OGLUM08G04800 OGLUM08G04840 OGLUM08G04850 OGLUM08G04860 OGLUM08G04870 OGLUM08G04890 OGLUM08G04900 OGLUM08G04920 OGLUM08G04960 OGLUM08G04990 OGLUM08G05010 OGLUM08G05020 OGLUM08G05030 OGLUM08G05080 OGLUM08G05100 OGLUM08G05150 OGLUM08G05190 OGLUM08G05240 OGLUM08G05250 OGLUM08G05260 OGLUM08G05280 OGLUM08G05350 OGLUM08G05380 OGLUM08G05470
OGLUM08G05480 OGLUM08G05520 OGLUM08G05540 OGLUM08G05560 OGLUM08G05570 OGLUM08G05660 OGLUM08G05680 OGLUM08G05690 OGLUM08G05730 OGLUM08G05740 OGLUM08G05750 OGLUM08G05760 OGLUM08G05790 OGLUM08G05800 OGLUM08G05830 OGLUM08G05850 OGLUM08G05890 OGLUM08G05900 OGLUM08G05920 OGLUM08G05940 OGLUM08G05970 OGLUM08G05980 OGLUM08G06010 OGLUM08G06020 OGLUM08G06130
